# Mitophagy - animal - Phasianus colchicus (Ring-necked pheasant)
KEGG pathway pcoc04137
Organism: Phasianus colchicus (Ring-necked pheasant) (Eukaryotes > Animals > Birds > Galliformes)
The steps and any description are KEGG's general ones. This genome's genes are matched to them by orthology.
Class: Cellular Processes > Transport and catabolism

Interactions and regulation (reference wiring, genes placed by orthology)
  Key: -> activation, -| inhibition, => induced expression, =| repressed expression, --- binding, -+- dissociation, ..> indirect effect, -/- lost interaction, ... state change.
  AMFR -> the complex of UBA52/RPS27A/UBB + MFN1 group (MFN1, MFN2, RHOT1, RHOT2, FKBP8, TOMM70) (ubiquitination)
  SMURF2/SMURF1 -> the complex of UBA52/RPS27A/UBB + MFN1 group (ubiquitination)
  TRAF2 -> the complex of UBA52/RPS27A/UBB + MFN1 group (ubiquitination)
  MARCHF5 -> the complex of UBA52/RPS27A/UBB + MFN1 group (ubiquitination)
  AMBRA1 -> PINK1
  PINK1 -> BCL2L1 (phosphorylation)
  BCL2L1 -| PGAM5
  PGAM5 -| FUNDC1 (dephosphorylation)
  FUNDC1 --- GABARAPL1 group (GABARAPL1, GABARAPL2, MAP1LC3C, MAP1LC3A, MAP1LC3B)
  the complex of PINK1 + TOMM40L + TOMM70 + TOMM20 + TOMM7 -> SIAH1; ARIH1; BECN1
  the complex of PINK1 + TOMM40L + TOMM70 + TOMM20 + TOMM7 -> PRKN (phosphorylation)
  ARIH1 -> the complex of UBA52/RPS27A/UBB + MFN1 group (ubiquitination)
  SIAH1 -> the complex of UBA52/RPS27A/UBB + MFN1 group (ubiquitination)
  PRKN -> the complex of UBA52/RPS27A/UBB + MFN1 group (ubiquitination)
  PRKN -| MFN2
  MFN2 --- OPA1
  MUL1/116235401 [MUL1] -> the complex of UBA52/RPS27A/UBB + MFN1 group (ubiquitination)
  TBK1 -> SQSTM1; CALCOCO2; OPTN (phosphorylation)
  CALCOCO2 --- GABARAPL1 group
  SQSTM1 --- GABARAPL1 group
  OPTN --- GABARAPL1 group
  USP8 -> PRKN
  USP15 -| MFN1 group
  MFN1 group --- TAX1BP1; SQSTM1; CALCOCO2; OPTN; NBR1
  TAX1BP1 --- GABARAPL1 group
  NBR1 --- GABARAPL1 group
  USP30 -| MFN1 group
  CSNK2A1/CSNK2A2 -| FUNDC1 (phosphorylation)
  SRC -| FUNDC1 (phosphorylation)
  ULK1 -> FUNDC1; BNIP3; BNIP3L (phosphorylation)
  BNIP3L --- GABARAPL1 group
  BNIP3 --- GABARAPL1 group
  EIF2AK3 phosphorylates EIF2S1
  EIF2S1 -> ATF4
  ATF4 => PRKN
  HRAS group (HRAS, KRAS, NRAS, MRAS, RRAS2) -> HIF1A (indirect effect)
  HIF1A => BNIP3; BNIP3L
  MAPK10/MAPK9/MAPK8 -> JUN (phosphorylation)
  E2F1 => BNIP3
  BCL2L13 --- GABARAPL1 group
  FKBP8 --- GABARAPL1 group
  MUL1/116235401 [MUL1] --- GABARAPL1 group
  SAMM50 --- GABARAPL1 group
  PHB2 --- GABARAPL1 group
  NLRX1 --- GABARAPL1 group
  MTX2/MTX3 --- GABARAPL1 group
  FOXO3 -> CITED2
  CITED2 =| BNIP3L
  SP1 => BNIP3L
  RABGEF1 -> RAB5A/RAB5B/RAB5C
  the complex of MON1A + CCZ1 -> RAB7A/RAB7B
  PRKN -> MITF; TFEB; TFE3 (indirect effect)
  TBC1D15 -> RAB7A/RAB7B

Genes
  AMBRA1 (116229168): activating molecule in BECN1-regulated autophagy protein 1 isoform X1 [K17985]
  PINK1 (116242602): serine/threonine-protein kinase PINK1, mitochondrial [K05688; EC 2.7.11.1]
  TOMM7 (116227029): mitochondrial import receptor subunit TOM7 homolog [K17771]
  TOMM40L (116240860): mitochondrial import receptor subunit TOM40B [K11518]
  TOMM20 (116228298): mitochondrial import receptor subunit TOM20 homolog [K17770]
  TOMM70 (116242450): mitochondrial import receptor subunit TOM70 [K17768]
  PRKN (116243219): E3 ubiquitin-protein ligase parkin [K04556; EC 2.3.2.31]
  MARCHF5 (116231758): E3 ubiquitin-protein ligase MARCH5 isoform X1 [K10660; EC 2.3.2.27]
  TRAF2 (116234112): TNF receptor-associated factor 2 isoform X1 [K03173; EC 2.3.2.27]
  SMURF2 (116232448): E3 ubiquitin-protein ligase SMURF2 isoform X1 [K04678; EC 2.3.2.26]
  SMURF1 (116237568): E3 ubiquitin-protein ligase SMURF1 isoform X1 [K04678; EC 2.3.2.26]
  AMFR (116243581): E3 ubiquitin-protein ligase AMFR [K10636; EC 2.3.2.36]
  116235401: LOW QUALITY PROTEIN: mitochondrial ubiquitin ligase activator of nfkb 1-A-like [K15688; EC 2.3.2.27]
  MUL1 (116242604): mitochondrial ubiquitin ligase activator of NFKB 1 [K15688; EC 2.3.2.27]
  SIAH1 (116243608): E3 ubiquitin-protein ligase SIAH1 [K04506; EC 2.3.2.27]
  ARIH1 (116244518): E3 ubiquitin-protein ligase ARIH1 isoform X1 [K11968; EC 2.3.2.31]
  MFN1 (116243401): mitofusin-1 isoform X1 [K21356; EC 3.6.5.-]
  MFN2 (116242531): mitofusin-2 isoform X1 [K06030; EC 3.6.5.-]
  RHOT1 (116232438): mitochondrial Rho GTPase 1 isoform X1 [K07870; EC 3.6.5.-]
  RHOT2 (116230275): mitochondrial Rho GTPase 2 isoform X1 [K07871; EC 3.6.5.-]
  UBA52 (116235724): ubiquitin-60S ribosomal protein L40 isoform X1 [K02927]
  RPS27A (116231872): ubiquitin-40S ribosomal protein S27a [K02977]
  UBB (116228026): polyubiquitin-B isoform X1 [K08770]
  TAX1BP1 (116227069): tax1-binding protein 1 isoform X1 [K21347]
  SQSTM1 (116232161): sequestosome-1 isoform X1 [K14381]
  CALCOCO2 (116233730): calcium-binding and coiled-coil domain-containing protein 2 [K21348]
  OPTN (116244515): optineurin isoform X3 [K19946]
  NBR1 (116233570): next to BRCA1 gene 1 protein isoform X1 [K17987]
  TBK1 (116226617): serine/threonine-protein kinase TBK1 [K05410; EC 2.7.11.10]
  GABARAPL1 (116239862): gamma-aminobutyric acid receptor-associated protein-like 1 [K08341]
  GABARAPL2 (116244055): gamma-aminobutyric acid receptor-associated protein-like 2 [K08341]
  MAP1LC3C (116228546): microtubule-associated proteins 1A/1B light chain 3C [K10435]
  MAP1LC3A (116236853): microtubule-associated proteins 1A/1B light chain 3A [K10435]
  MAP1LC3B (116243934): microtubule-associated proteins 1A/1B light chain 3B [K10435]
  BECN1 (116233585): beclin-1 [K08334]
  USP8 (116225335): ubiquitin carboxyl-terminal hydrolase 8 isoform X1 [K11839; EC 3.4.19.12]
  USP15 (116226627): ubiquitin carboxyl-terminal hydrolase 15 isoform X1 [K21343; EC 3.4.19.12]
  USP30 (116228548): ubiquitin carboxyl-terminal hydrolase 30 [K11851; EC 3.4.19.12]
  BCL2L1 (116226139): bcl-2-like protein 1 [K04570]
  PGAM5 (116228701): serine/threonine-protein phosphatase PGAM5, mitochondrial isoform X1 [K15637; EC 3.1.3.16]
  CSNK2A1 (116226223): casein kinase II subunit alpha [K03097; EC 2.7.11.1]
  CSNK2A2 (116243943): casein kinase II subunit alpha' isoform X1 [K03097; EC 2.7.11.1]
  SRC (116228039): proto-oncogene tyrosine-protein kinase Src-like [K05704; EC 2.7.10.2]
  ULK1 (116228682): serine/threonine-protein kinase ULK1 isoform X1 [K21357; EC 2.7.11.1]
  FUNDC1 (116229863): FUN14 domain-containing protein 1 isoform X1 [K17986]
  BNIP3 (116231518): BCL2/adenovirus E1B 19 kDa protein-interacting protein 3 [K15464]
  BNIP3L (116238392): BCL2/adenovirus E1B 19 kDa protein-interacting protein 3-like isoform X1 [K15465]
  BCL2L13 (116226873): bcl-2-like protein 13 isoform X1 [K15485]
  FKBP8 (116235716): peptidyl-prolyl cis-trans isomerase FKBP8 isoform X1 [K09574; EC 5.2.1.8]
  SAMM50 (116231445): sorting and assembly machinery component 50 homolog [K07277]
  PHB2 (116240008): prohibitin-2 isoform X1 [K17081]
  NLRX1 (116233128): NLR family member X1 isoform X1 [K12653]
  MTX2 (116232824): metaxin-2 [K17776]
  MTX3 (116239912): metaxin-3 isoform X1 [K17776]
  EIF2AK3 (116225691): eukaryotic translation initiation factor 2-alpha kinase 3 [K08860; EC 2.7.11.1]
  EIF2S1 (116229293): eukaryotic translation initiation factor 2 subunit 1 [K03237]
  ATF4 (116233367): cyclic AMP-dependent transcription factor ATF-4 [K04374]
  MAPK10 (116231100): mitogen-activated protein kinase 10 isoform X1 [K04440; EC 2.7.11.24]
  MAPK9 (116232182): mitogen-activated protein kinase 9 isoform X1 [K04440; EC 2.7.11.24]
  MAPK8 (116238149): mitogen-activated protein kinase 8 isoform X1 [K04440; EC 2.7.11.24]
  JUN (116235320): transcription factor AP-1 [K04448]
  HRAS (116239023): GTPase HRas [K02833]
  KRAS (116231417): GTPase KRas isoform X1 [K07827]
  NRAS (116237002): GTPase NRas [K07828]
  MRAS (116227352): ras-related protein M-Ras isoform X1 [K07831]
  RRAS2 (116243009): ras-related protein R-Ras2 isoform X1 [K07830]
  E2F1 (116235132): transcription factor E2F1 [K17454]
  HIF1A (116236603): hypoxia-inducible factor 1-alpha [K08268]
  SP1 (116234959): transcription factor Sp1 [K04684]
  FOXO3 (116240511): forkhead box protein O3 [K09408]
  CITED2 (116242960): cbp/p300-interacting transactivator 2 [K21361]
  MITF (116237006): microphthalmia-associated transcription factor isoform X1 [K09455]
  TFEB (116236956): transcription factor EB [K15590]
  TFE3 (116240913): transcription factor E3 [K09105]
  RABGEF1 (116228105): rab5 GDP/GTP exchange factor isoform X1 [K20131]
  RAB5A (116227097): ras-related protein Rab-5A [K07887]
  RAB5B (116239276): ras-related protein Rab-5B [K07888]
  RAB5C (116233614): ras-related protein Rab-5C [K07889]
  MON1A (116241098): vacuolar fusion protein MON1 homolog A [K20195]
  CCZ1 (116237649): vacuolar fusion protein CCZ1 homolog isoform X1 [K27045]
  RAB7A (116238244): ras-related protein Rab-7a [K07897; EC 3.6.5.2]
  RAB7B (116236971): ras-related protein Rab-7b [K07898]
  TBC1D15 (116226750): TBC1 domain family member 15 [K20168]
  ATG9A (116232954): autophagy-related protein 9A [K17907]
  ATG9B (116242835): autophagy-related protein 9B [K17907]
  OPA1 (116230850): dynamin-like 120 kDa protein, mitochondrial isoform X1 [K17079; EC 3.6.5.5]
  VCP (116239150): transitional endoplasmic reticulum ATPase [K13525]
  VCP (116240247): transitional endoplasmic reticulum ATPase isoform X1 [K13525]
